A KEGG organism pathway
Organism: Lactobacillus helsingborgensis (Prokaryotes > Bacteria > Bacilli > Lactobacillus)
The steps and any description are KEGG's general ones. This genome's genes are matched to them by orthology.

Reactions:
  5-Oxopentanoate <=> Glutarate. 5-Oxopentanoate + NAD+ + H2O <=> Glutarate + NADH + H+ (R02401, EC 1.2.1.20). Catalysed by succinate-semialdehyde dehydrogenase / glutarate-semialdehyde dehydrogenase: DLD54_01815.
  Acetoacetyl-CoA => Acetyl-CoA. 2 Acetyl-CoA <=> CoA + Acetoacetyl-CoA (R00238, EC 2.3.1.9). Catalysed by acetyl-CoA C-acetyltransferase: DLD54_02905.

This pathway is Lysine degradation - Lactobacillus helsingborgensis.
KEGG pathway lhs00310
Class: Metabolism > Amino acid metabolism
